FMN biosynthesis in Daphnia magna

Class: Cofactor biosynthesis. Proteins placed by automatic annotation (unreviewed entries).

Other members. Genes: APZ42_031740 (A0A0P5EPB3)
